# Cellular respiration > oxidative phosphorylation > cytochrome c > CCM cytochrome c maturation system (system I) > apocytochrome-heme assembly complex > CcmFn component

Organism: Cyanidioschyzon merolae
Source: MapMan bin assignment (Mercator4 X4, Ensembl Plants 39)

Genes assigned to this bin (1):
- yejR or ccmF

Identifier: 2.4.4.2.5.2
Parent bin: Cellular respiration > oxidative phosphorylation > cytochrome c > CCM cytochrome c maturation system (system I) > apocytochrome-heme assembly complex
